Fanconi anemia pathway - Rosa chinensis (China rose)
KEGG pathway rcn03460
Organism: Rosa chinensis (China rose) (Eukaryotes > Plants > Eudicots > Rose family)
Genes are placed on KEGG's reference pathway by orthology. The organism may not use every step.
Class: Genetic Information Processing > Replication and repair

Interactions and regulation (reference wiring, genes placed by orthology)
Key: -> activation, -| inhibition, => induced expression, =| repressed expression, --- binding, -+- dissociation, ..> indirect effect, -/- lost interaction, ... state change.
112169997 [ATR] phosphorylates 112176797 [FANCM] and 112196294 [FANCI]
112176797 [FANCM] --- 112180462 [APITD1]/112176400 [STRA13]
112192765 [WDR48] -| 112188647 [FANCL]
112178588 [TELO2] -> 112169997 [ATR]
The complex of 112176797 [FANCM] + 112188647 [FANCL] + 112187234 [UBE2T] + 112180462 [APITD1]/112176400 [STRA13] ubiquitinates 112196294 [FANCI] and 112185566 [FANCD2]
112185566 [FANCD2] -> 112191507 [BRCA2]; 112196199 [FAN1]
112191507 [BRCA2] -> 112186209 [RAD51]
112196199 [FAN1] -> the complex of 112178094 [MLH1]/112192964 [MLH1] + 112172217 [PMS2]
the complex of 112180399 [BLM]/112187369 [BLM] + 112177208 [RMI1] + 112167304 [RMI2] + 112189487 [TOP3]/112198005 [TOP3] --- 112176797 [FANCM]; 112176557 [RFA1] group (112176557 [RFA1], 112179066 [RFA1], 112184823 [RFA1], 112172835 [RFA2], 112196412 [RFA2], 112193589 [RPA3])
112175911 [BRIP1] --- 112191507 [BRCA2]
112175911 [BRIP1] -> the complex of 112178094 [MLH1]/112192964 [MLH1] + 112172217 [PMS2]
112191507 [BRCA2] -> 112181458 [RAD51L2]

Genes
112169997: serine/threonine-protein kinase ATR isoform X1 [K06640; EC 2.7.11.1]
112176797: DEAD-box ATP-dependent RNA helicase FANCM isoform X1 [K10896]
112180462: protein MHF1 homolog isoform X1 [K11511]
112176400: protein MHF2 homolog isoform X1 [K15360]
112178588: telomere length regulation protein TEL2 homolog isoform X1 [K11137]
112188647: E3 ubiquitin-protein ligase FANCL [K10606; EC 2.3.2.27]
112192765: WD repeat-containing protein 48 [K15361]
112187234: uncharacterized protein LOC112187234 isoform X1 [K13960; EC 2.3.2.23]
112196294: Fanconi anemia group I protein [K10895]
112185566: Fanconi anemia group D2 protein homolog [K10891]
112191507: protein BREAST CANCER SUSCEPTIBILITY 2 homolog B isoform X1 [K08775]
112181458: DNA repair protein RAD51 homolog 3 [K10870]
112186209: DNA repair protein RAD51 homolog [K04482]
112175911: Fanconi anemia group J protein homolog [K15362; EC 5.6.2.3]
112196199: fanconi-associated nuclease 1 homolog isoform X1 [K15363; EC 3.1.21.-, 3.1.4.1]
112178094: LOW QUALITY PROTEIN: DNA mismatch repair protein MLH1-like [K08734]
112192964: DNA mismatch repair protein MLH1 isoform X1 [K08734]
112172217: DNA mismatch repair protein PMS1 isoform X1 [K10858]
112172772: DNA repair protein REV1 isoform X1 [K03515; EC 2.7.7.-]
112192063: DNA polymerase zeta catalytic subunit [K02350; EC 2.7.7.7]
112165260: DNA polymerase eta isoform X1 [K03509; EC 2.7.7.7]
112165261: DNA polymerase eta isoform X1 [K03509; EC 2.7.7.7]
112200420: DNA polymerase eta isoform X1 [K03509; EC 2.7.7.7]
112172674: DNA polymerase kappa [K03511; EC 2.7.7.7]
112177208: recQ-mediated genome instability protein 1 [K10990]
112167304: uncharacterized protein LOC112167304 [K15365]
112189487: DNA topoisomerase 3-alpha isoform X1 [K03165; EC 5.6.2.1]
112198005: DNA topoisomerase 3-beta isoform X1 [K03165; EC 5.6.2.1]
112180399: ATP-dependent DNA helicase Q-like 4A isoform X1 [K10901; EC 5.6.2.4]
112187369: ATP-dependent DNA helicase Q-like 3 isoform X1 [K10901; EC 5.6.2.4]
112176557: replication protein A 70 kDa DNA-binding subunit E [K07466]
112179066: replication protein A 70 kDa DNA-binding subunit B [K07466]
112184823: replication protein A 70 kDa DNA-binding subunit A [K07466]
112172835: replication protein A 32 kDa subunit A isoform X1 [K10739]
112196412: replication protein A 32 kDa subunit B [K10739]
112193589: replication protein A 14 kDa subunit B [K10740]
112182150: crossover junction endonuclease MUS81 [K08991; EC 3.1.22.-]
112192502: crossover junction endonuclease MUS81 [K08991; EC 3.1.22.-]
112176038: crossover junction endonuclease EME1B isoform X1 [K10882; EC 3.1.22.-]
112190581: crossover junction endonuclease EME1B [K10882; EC 3.1.22.-]
112178839: DNA repair endonuclease UVH1 [K10848; EC 3.1.-.-]
112191253: DNA excision repair protein ERCC-1 [K10849]
112165275: uncharacterized protein LOC112165275 [K15078; EC 3.6.1.-]
112173921: structure-specific endonuclease subunit slx1 [K15078; EC 3.6.1.-]
112195396: structure-specific endonuclease subunit slx1 [K15078; EC 3.6.1.-]
